Menaquinone biosynthesis in Catenulispora acidiphila DSM 44928

Class: Quinol/quinone metabolism. Proteins placed by automatic annotation (unreviewed entries).

Sub-pathway: menaquinol from 1,4-dihydroxy-2-naphthoate
Step 2 of 2: demethylmenaquinone methyltransferase (EC 2.1.1.163). Genes: menG (Caci_8055, C7QH28)
  a 2-demethylmenaquinol + S-adenosyl-L-methionine = a menaquinol + S-adenosyl-L-homocysteine + H(+) [RHEA:42640]

Not placed at a step:
Member: futalosine hydrolase (EC 3.2.2.26). Genes: mqnB (Caci_8090, C7QH63)
  futalosine + H2O = dehypoxanthine futalosine + hypoxanthine [RHEA:25904]
Member: aminodeoxyfutalosine synthase (EC 2.5.1.120). Genes: mqnE (Caci_8066, C7QH39)
  3-[(1-carboxyvinyl)-oxy]benzoate + S-adenosyl-L-methionine + H2O = 6-amino-6-deoxyfutalosine + hydrogencarbonate + L-methionine + H(+) [RHEA:33075]
Member: cyclic dehypoxanthinyl futalosine synthase (EC 1.21.98.1). Genes: mqnC (Caci_8059, C7QH32)
  dehypoxanthine futalosine + S-adenosyl-L-methionine = cyclic dehypoxanthinylfutalosinate + 5'-deoxyadenosine + L-methionine + H(+) [RHEA:33083]
Member: 5,8-dihydroxy-2-naphthoate synthase (EC 4.1.99.29). Genes: mqnD (Caci_8091, C7QH64)
  cyclic dehypoxanthinylfutalosinate = 1,4-dihydroxy-6-naphthoate + dihydroxyacetone [RHEA:33087]
Member: chorismate dehydratase (EC 4.2.1.151). Genes: mqnA (Caci_8062, C7QH35)
  chorismate = 3-[(1-carboxyvinyl)-oxy]benzoate + H2O [RHEA:40051]
Other members. Genes: Caci_5041 (C7Q4V3), Caci_4256 (C7QI75)
